CDP-diacylglycerol biosynthesis in Laticauda laticaudata

Class: Phospholipid metabolism. Proteins placed by automatic annotation (unreviewed entries).

Sub-pathway: CDP-diacylglycerol from sn-glycerol 3-phosphate
Step 3 of 3: phosphatidate cytidylyltransferase (EC 2.7.7.41). Genes: TAMM41 (A0A8C5WXG1)
  a 1,2-diacyl-sn-glycero-3-phosphate + CTP + H(+) = a CDP-1,2-diacyl-sn-glycerol + diphosphate [RHEA:16229]
Step 3 of 3: phosphatidate cytidylyltransferase (EC 2.7.7.41). Genes: CDS1 (A0A8C5SXW3), CDS2 (A0A8C5WX75)
  a 1,2-diacyl-sn-glycero-3-phosphate + CTP + H(+) = a CDP-1,2-diacyl-sn-glycerol + diphosphate [RHEA:16229]
  1,2-di-(5Z,8Z,11Z,14Z)-eicosatetraenoyl-sn-glycero-3-phosphate + CTP + H(+) = 1,2-di-(5Z,8Z,11Z,14Z-eicosatetraenoyl)-sn-glycero-3-cytidine-5'-diphosphate + diphosphate [RHEA:45656]
  1-octadecanoyl-2-(5Z,8Z,11Z,14Z-eicosatetraenoyl)-sn-glycero-3-phosphate + CTP + H(+) = 1-octadecanoyl-2-(5Z,8Z,11Z,14Z-eicosatetraenoyl)-sn-glycero-3-cytidine-5'-diphosphate + diphosphate [RHEA:45648]
  1-octadecanoyl-2-(9Z,12Z-octadecadienoyl)-sn-glycero-3-phosphate + CTP + H(+) = 1-octadecanoyl-2-(9Z,12Z-octadecadienoyl)-sn-glycero-3-cytidine-5'-diphosphate + diphosphate [RHEA:45660]
  1-octadecanoyl-2-(9Z-octadecenoyl)-sn-glycero-3-phosphate + CTP + H(+) = 1-octadecanoyl-2-(9Z-octadecenoyl)-sn-glycero-3-cytidine-5'-diphosphate + diphosphate [RHEA:45664]
  1,2-di-(9Z,12Z-octadecadienoyl)-sn-glycero-3-phosphate + CTP + H(+) = 1,2-di-(9Z,12Z-octadecadienoyl)-sn-glycero-3-cytidine-5'-diphosphate + diphosphate [RHEA:45672]
  1-octadecanoyl-2-(4Z,7Z,10Z,13Z,16Z,19Z-docosahexaenoyl)-sn-glycero-3-phosphate + CTP + H(+) = 1-octadecanoyl-2-(4Z,7Z,10Z,13Z,16Z,19Z-docosahexaenoyl)-sn-glycero-3-cytidine-5'-diphosphate + diphosphate [RHEA:45668]
  1,2-di-(9Z-octadecenoyl)-sn-glycero-3-phosphate + CTP + H(+) = 1,2-di-(9Z-octadecenoyl)-sn-glycero-3-cytidine-5'-diphosphate + diphosphate [RHEA:45676]
  1-hexadecanoyl-2-(5Z,8Z,11Z,14Z-eicosatetraenoyl)-sn-glycero-3-phosphate + CTP + H(+) = 1-hexadecanoyl-2-(5Z,8Z,11Z,14Z-eicosatetraenoyl)-sn-glycero-3-cytidine-5'-diphosphate + diphosphate [RHEA:45652]
Step 3 of 3: phosphatidate cytidylyltransferase (EC 2.7.7.41). Genes: CDS1 (A0A8C5SXQ5)
  a 1,2-diacyl-sn-glycero-3-phosphate + CTP + H(+) = a CDP-1,2-diacyl-sn-glycerol + diphosphate [RHEA:16229]
  1,2-di-(5Z,8Z,11Z,14Z)-eicosatetraenoyl-sn-glycero-3-phosphate + CTP + H(+) = 1,2-di-(5Z,8Z,11Z,14Z-eicosatetraenoyl)-sn-glycero-3-cytidine-5'-diphosphate + diphosphate [RHEA:45656]
  1-octadecanoyl-2-(9Z,12Z-octadecadienoyl)-sn-glycero-3-phosphate + CTP + H(+) = 1-octadecanoyl-2-(9Z,12Z-octadecadienoyl)-sn-glycero-3-cytidine-5'-diphosphate + diphosphate [RHEA:45660]
  1-octadecanoyl-2-(5Z,8Z,11Z,14Z-eicosatetraenoyl)-sn-glycero-3-phosphate + CTP + H(+) = 1-octadecanoyl-2-(5Z,8Z,11Z,14Z-eicosatetraenoyl)-sn-glycero-3-cytidine-5'-diphosphate + diphosphate [RHEA:45648]
  1,2-di-(9Z,12Z-octadecadienoyl)-sn-glycero-3-phosphate + CTP + H(+) = 1,2-di-(9Z,12Z-octadecadienoyl)-sn-glycero-3-cytidine-5'-diphosphate + diphosphate [RHEA:45672]
  1-octadecanoyl-2-(9Z-octadecenoyl)-sn-glycero-3-phosphate + CTP + H(+) = 1-octadecanoyl-2-(9Z-octadecenoyl)-sn-glycero-3-cytidine-5'-diphosphate + diphosphate [RHEA:45664]
  1,2-di-(9Z-octadecenoyl)-sn-glycero-3-phosphate + CTP + H(+) = 1,2-di-(9Z-octadecenoyl)-sn-glycero-3-cytidine-5'-diphosphate + diphosphate [RHEA:45676]
  1-octadecanoyl-2-(4Z,7Z,10Z,13Z,16Z,19Z-docosahexaenoyl)-sn-glycero-3-phosphate + CTP + H(+) = 1-octadecanoyl-2-(4Z,7Z,10Z,13Z,16Z,19Z-docosahexaenoyl)-sn-glycero-3-cytidine-5'-diphosphate + diphosphate [RHEA:45668]
  1-hexadecanoyl-2-(5Z,8Z,11Z,14Z-eicosatetraenoyl)-sn-glycero-3-phosphate + CTP + H(+) = 1-hexadecanoyl-2-(5Z,8Z,11Z,14Z-eicosatetraenoyl)-sn-glycero-3-cytidine-5'-diphosphate + diphosphate [RHEA:45652]
Step 3 of 3: phosphatidate cytidylyltransferase (EC 2.7.7.41). Genes: CDS1 (A0A8C5SXY0)
  a 1,2-diacyl-sn-glycero-3-phosphate + CTP + H(+) = a CDP-1,2-diacyl-sn-glycerol + diphosphate [RHEA:16229]
  1,2-di-(9Z-octadecenoyl)-sn-glycero-3-phosphate + CTP + H(+) = 1,2-di-(9Z-octadecenoyl)-sn-glycero-3-cytidine-5'-diphosphate + diphosphate [RHEA:45676]
  1-octadecanoyl-2-(4Z,7Z,10Z,13Z,16Z,19Z-docosahexaenoyl)-sn-glycero-3-phosphate + CTP + H(+) = 1-octadecanoyl-2-(4Z,7Z,10Z,13Z,16Z,19Z-docosahexaenoyl)-sn-glycero-3-cytidine-5'-diphosphate + diphosphate [RHEA:45668]
  1-octadecanoyl-2-(9Z,12Z-octadecadienoyl)-sn-glycero-3-phosphate + CTP + H(+) = 1-octadecanoyl-2-(9Z,12Z-octadecadienoyl)-sn-glycero-3-cytidine-5'-diphosphate + diphosphate [RHEA:45660]
  1-octadecanoyl-2-(5Z,8Z,11Z,14Z-eicosatetraenoyl)-sn-glycero-3-phosphate + CTP + H(+) = 1-octadecanoyl-2-(5Z,8Z,11Z,14Z-eicosatetraenoyl)-sn-glycero-3-cytidine-5'-diphosphate + diphosphate [RHEA:45648]
  1,2-di-(5Z,8Z,11Z,14Z)-eicosatetraenoyl-sn-glycero-3-phosphate + CTP + H(+) = 1,2-di-(5Z,8Z,11Z,14Z-eicosatetraenoyl)-sn-glycero-3-cytidine-5'-diphosphate + diphosphate [RHEA:45656]
  1,2-di-(9Z,12Z-octadecadienoyl)-sn-glycero-3-phosphate + CTP + H(+) = 1,2-di-(9Z,12Z-octadecadienoyl)-sn-glycero-3-cytidine-5'-diphosphate + diphosphate [RHEA:45672]
  1-octadecanoyl-2-(9Z-octadecenoyl)-sn-glycero-3-phosphate + CTP + H(+) = 1-octadecanoyl-2-(9Z-octadecenoyl)-sn-glycero-3-cytidine-5'-diphosphate + diphosphate [RHEA:45664]
  1-hexadecanoyl-2-(5Z,8Z,11Z,14Z-eicosatetraenoyl)-sn-glycero-3-phosphate + CTP + H(+) = 1-hexadecanoyl-2-(5Z,8Z,11Z,14Z-eicosatetraenoyl)-sn-glycero-3-cytidine-5'-diphosphate + diphosphate [RHEA:45652]
